L-lysine biosynthesis via DAP pathway in Rhodopirellula europaea 6C

Class: Amino-acid biosynthesis. Proteins placed by automatic annotation (unreviewed entries).

Sub-pathway: (S)-tetrahydrodipicolinate from L-aspartate
Step 1 of 4: aspartate kinase (EC 2.7.2.4). Genes: RE6C_02125 (M2B4N0)
  L-aspartate + ATP = 4-phospho-L-aspartate + ADP [RHEA:23776]
Step 2 of 4: aspartate-semialdehyde dehydrogenase (EC 1.2.1.11). Genes: asd (RE6C_01134, M2AZG3)
  L-aspartate 4-semialdehyde + phosphate + NADP(+) = 4-phospho-L-aspartate + NADPH + H(+) [RHEA:24284]
Step 3 of 4: 4-hydroxy-tetrahydrodipicolinate synthase (EC 4.3.3.7). Genes: dapA (RE6C_01892, M2B563)
  L-aspartate 4-semialdehyde + pyruvate = (2S,4S)-4-hydroxy-2,3,4,5-tetrahydrodipicolinate + H2O + H(+) [RHEA:34171]
Step 4 of 4: 4-hydroxy-tetrahydrodipicolinate reductase (EC 1.17.1.8). Genes: dapB (RE6C_02436, M2B4Y1)
  (S)-2,3,4,5-tetrahydrodipicolinate + NAD(+) + H2O = (2S,4S)-4-hydroxy-2,3,4,5-tetrahydrodipicolinate + NADH + H(+) [RHEA:35323]
  (S)-2,3,4,5-tetrahydrodipicolinate + NADP(+) + H2O = (2S,4S)-4-hydroxy-2,3,4,5-tetrahydrodipicolinate + NADPH + H(+) [RHEA:35331]
